EMBL GEMs Oleiagrimonas soli 3 5X: Lipopolysaccharide Biosynthesis / Recycling
Organism: Oleiagrimonas soli 3 5X
19 reactions and 15 genes.
The model file names no subsystems; reactions are grouped by the subsystem or pathway that their identifiers have in BiGG, VMH, KEGG or MetaCyc, so a group may be only a fragment of its pathway.

1. 3-deoxy -D-manno-octulosonic -acid 8-phosphate synthase (KDOPS), EC 2.5.1.55
   D-Arabinose 5-phosphate + H2O + Phosphoenolpyruvate -> 3-Deoxy-D-manno-octulosonate 8-phosphate + Phosphate  (cytosol)
   Genes: WP_043101265.1

2. 3-deoxy-manno-octulosonate-8-phosphatase (KDOPP), EC 3.1.3.45
   H2O + 3-Deoxy-D-manno-octulosonate 8-phosphate -> 3-Deoxy-D-manno-2-octulosonate + Phosphate  (cytosol)
   Genes: WP_043101982.1

3. 3-deoxy-manno-octulosonate cytidylyltransferase (KDOCT2), EC 2.7.7.38
   CTP + 3-Deoxy-D-manno-2-octulosonate -> CMP-3-deoxy-D-manno-octulosonate + Diphosphate  (cytosol)
   Genes: WP_043101026.1

4. 3-deoxy-D-manno-octulosonic acid transferase (MOAT), EC 2.4.99.12
   CMP-3-deoxy-D-manno-octulosonate + 2,3,2'3'-Tetrakis(beta-hydroxymyristoyl)-D-glucosaminyl-1,6-beta-D-glucosamine 1,4'-bisphosphate -> CMP + H+ + KDO-lipid IV(A)  (cytosol)
   Genes: WP_043104107.1

5. 3-deoxy-D-manno-octulosonic acid transferase (MOAT2), EC 2.4.99.13
   CMP-3-deoxy-D-manno-octulosonate + KDO-lipid IV(A) -> CMP + H+ + KDO(2)-lipid IV(A)  (cytosol)
   Genes: WP_043104107.1

6. Endotoxin Synthesis (lauroyl transferase) (EDTXS1), EC 2.3.1.241
   Dodecanoyl-ACP (n-C12:0ACP) + KDO(2)-lipid IV(A) -> Acyl carrier protein + KDO(2)-lipid IV(A) with laurate  (cytosol)
   Genes: WP_043104109.1

7. UDP-N-acetylglucosamine acyltransferase (UAGAAT), EC 2.3.1.129
   (R)-3-Hydroxytetradecanoyl-[acyl-carrier protein] + UDP-N-acetyl-D-glucosamine <-> Acyl carrier protein + UDP-3-O-(3-hydroxytetradecanoyl)-N-acetylglucosamine  (cytosol)
   Genes: WP_043103218.1 or (WP_043100328.1 and WP_043103218.1)

8. UDP-3-O-acetylglucosamine deacetylase (UHGADA), EC 3.5.1.108
   H2O + UDP-3-O-(3-hydroxytetradecanoyl)-N-acetylglucosamine -> Acetate + UDP-3-O-(3-hydroxytetradecanoyl)-D-glucosamine  (cytosol)
   Genes: WP_043102245.1

9. UDP-3-O-(3-hydroxymyristoyl)glucosamine acyltransferase (U23GAAT), EC 2.3.1.191
   (R)-3-Hydroxytetradecanoyl-[acyl-carrier protein] + UDP-3-O-(3-hydroxytetradecanoyl)-D-glucosamine -> Acyl carrier protein + H+ + UDP-2,3-bis(3-hydroxytetradecanoyl)glucosamine  (cytosol)
   Genes: WP_043099620.1 or WP_043100085.1

10. Lipid A disaccaride synthase (LPADSS), EC 2.4.1.182
   2,3-Bis(3-hydroxytetradecanoyl)-beta-D-glucosaminyl 1-phosphate + UDP-2,3-bis(3-hydroxytetradecanoyl)glucosamine -> H+ + Lipid A Disaccharide + UDP  (cytosol)
   Genes: WP_043100080.1

11. Tetraacyldisaccharide 4'kinase (TDSK), EC 2.7.1.130
   ATP + Lipid A Disaccharide -> ADP + H+ + 2,3,2'3'-Tetrakis(beta-hydroxymyristoyl)-D-glucosaminyl-1,6-beta-D-glucosamine 1,4'-bisphosphate  (cytosol)
   Genes: WP_043100680.1

12. UDP-sugar hydrolase (USHD), EC 3.6.1.54
   H2O + UDP-2,3-bis(3-hydroxytetradecanoyl)glucosamine -> 2 H+ + 2,3-Bis(3-hydroxytetradecanoyl)-beta-D-glucosaminyl 1-phosphate + UMP  (cytosol)
   Genes: WP_043100232.1

13. Endotoxin Synthesis (myristoyl transferase) (EDTXS2), EC 2.3.1.243
   KDO(2)-lipid IV(A) with laurate + Myristoyl-ACP (n-C14:0ACP) -> Acyl carrier protein + KDO(2)-lipid (A)  (cytosol)

14. Lipid A transport via ABC system (periplasm) (LIPAabcpp)
   ATP [cytosol] + H2O [cytosol] + KDO(2)-lipid (A) [cytosol] -> ADP [cytosol] + H+ [cytosol] + Phosphate [cytosol] + KDO(2)-lipid (A) [periplasm]
   Genes: WP_043101095.1 or WP_081945134.1

15. Lipid A transport via vector (periplasm to extracellular) (LIPAtex)
   KDO(2)-lipid (A) [periplasm] -> KDO(2)-lipid (A) [extracellular space]

16. Endotoxin Synthesis (palmitoleoyl ACP) (EDTXS3)
   Cis-hexadec-9-enoyl-[acyl-carrier protein] (n-C16:1) + KDO(2)-lipid IV(A) -> Acyl carrier protein + KDO(2)-lipid IV(A) with palmitoleoyl  (cytosol)
   Genes: WP_043104109.1

17. Endotoxin Synthesis (myristoyl transferase) (EDTXS4)
   KDO(2)-lipid IV(A) with palmitoleoyl + Myristoyl-ACP (n-C14:0ACP) -> Acyl carrier protein + Cold adapted KDO(2)-lipid (A)  (cytosol)

18. Lipid (cold) A transport via ABC system (periplasm) (LIPACabcpp)
   ATP [cytosol] + H2O [cytosol] + Cold adapted KDO(2)-lipid (A) [cytosol] -> ADP [cytosol] + H+ [cytosol] + Phosphate [cytosol] + Cold adapted KDO(2)-lipid (A) [periplasm]
   Genes: WP_081945134.1

19. Cold lipid A transport via vector (periplasm to extracellular) (CLIPAtex)
   Cold adapted KDO(2)-lipid (A) [periplasm] -> Cold adapted KDO(2)-lipid (A) [extracellular space]

Genes: WP_043104109.1, WP_043101026.1, WP_043101982.1, WP_043101265.1, WP_043101095.1, WP_081945134.1, WP_043100080.1, WP_043104107.1, WP_043100680.1, WP_043099620.1, WP_043100085.1, WP_043103218.1, WP_043100328.1, WP_043102245.1, WP_043100232.1